L-tryptophan degradation via kynurenine pathway in Fusarium austroafricanum

Class: Amino-acid degradation. Proteins placed by automatic annotation (unreviewed entries).

Sub-pathway: L-kynurenine from L-tryptophan
Step 2 of 2: arylformamidase (EC 3.5.1.9). Genes: F53441_5355 (A0A8H4KKX2), F53441_5097 (A0A8H4KMQ7)
  N-formyl-L-kynurenine + H2O = L-kynurenine + formate + H(+) [RHEA:13009]
